Organism: Cajanus cajan
Source: PlantRegMap
Method: promoter scan with the factor's binding motif, no further support

Genes with the motif in their promoter (264):
C.cajan_33011, C.cajan_45365, C.cajan_16953, C.cajan_29890, C.cajan_20120, C.cajan_37767, C.cajan_44269, C.cajan_07129, C.cajan_01153, C.cajan_26647, C.cajan_04637, C.cajan_27176, C.cajan_31428, C.cajan_40749, C.cajan_27437, C.cajan_47126, C.cajan_10401, C.cajan_07127, C.cajan_28209, C.cajan_30901, C.cajan_00796, C.cajan_11286, C.cajan_14423, C.cajan_22436, C.cajan_46570,
C.cajan_26152, C.cajan_30100, C.cajan_22278, C.cajan_37730, C.cajan_47173, C.cajan_23494, C.cajan_38491, C.cajan_33372, C.cajan_22697, C.cajan_39811, C.cajan_47347, C.cajan_27933, C.cajan_32446, C.cajan_39442, C.cajan_13186, C.cajan_09543, C.cajan_03070, C.cajan_34096, C.cajan_14588, C.cajan_05992, C.cajan_37670, C.cajan_25098, C.cajan_22140, C.cajan_12478, C.cajan_08046,
C.cajan_01509, C.cajan_21751, C.cajan_02695, C.cajan_40617, C.cajan_30892, C.cajan_38982, C.cajan_31364, C.cajan_45668, C.cajan_47866, C.cajan_23960, C.cajan_13670, C.cajan_12457, C.cajan_07868, C.cajan_40358, C.cajan_09612, C.cajan_45825, C.cajan_48166, C.cajan_40543, C.cajan_24223, C.cajan_15921, C.cajan_18374, C.cajan_16460, C.cajan_18425, C.cajan_07144, C.cajan_48469,
C.cajan_29221, C.cajan_09906, C.cajan_20817, C.cajan_17758, C.cajan_33620, C.cajan_06722, C.cajan_10314, C.cajan_18805, C.cajan_19101, C.cajan_13071, C.cajan_08266, C.cajan_32030, C.cajan_26156, C.cajan_19712, C.cajan_12684, C.cajan_27623, C.cajan_36964, C.cajan_42220, C.cajan_25627, C.cajan_24231, C.cajan_25814, C.cajan_09004, C.cajan_10948, C.cajan_16679, C.cajan_33128,
C.cajan_15064, C.cajan_40481, C.cajan_01738, C.cajan_33018, C.cajan_29470, C.cajan_18271, C.cajan_35066, C.cajan_12234, C.cajan_29582, C.cajan_33598, C.cajan_37432, C.cajan_30393, C.cajan_30813, C.cajan_00149, C.cajan_43457, C.cajan_19867, C.cajan_02716, C.cajan_18257, C.cajan_02659, C.cajan_08884, C.cajan_23066, C.cajan_34682, C.cajan_06921, C.cajan_20645, C.cajan_39010,
C.cajan_48371, C.cajan_33510, C.cajan_32591, C.cajan_40070, C.cajan_12821, C.cajan_07232, C.cajan_04656, C.cajan_44267, C.cajan_20885, C.cajan_06585, C.cajan_36872, C.cajan_14515, C.cajan_25655, C.cajan_40610, C.cajan_04523, C.cajan_41817, C.cajan_01292, C.cajan_36178, C.cajan_07843, C.cajan_10417, C.cajan_07202, C.cajan_05431, C.cajan_08290, C.cajan_01567, C.cajan_27357,
C.cajan_37942, C.cajan_24142, C.cajan_45870, C.cajan_38610, C.cajan_39429, C.cajan_05595, C.cajan_03958, C.cajan_38401, C.cajan_05175, C.cajan_32789, C.cajan_24948, C.cajan_27139, C.cajan_32877, C.cajan_19636, C.cajan_41586, C.cajan_22542, C.cajan_23001, C.cajan_36162, C.cajan_39044, C.cajan_26648, C.cajan_21116, C.cajan_23511, C.cajan_44631, C.cajan_28033, C.cajan_12509,
C.cajan_14653, C.cajan_16800, C.cajan_25092, C.cajan_29466, C.cajan_34412, C.cajan_40483, C.cajan_04094, C.cajan_12224, C.cajan_21607, C.cajan_19288, C.cajan_30897, C.cajan_20117, C.cajan_00769, C.cajan_39383, C.cajan_00757, C.cajan_02331, C.cajan_48304, C.cajan_01943, C.cajan_43314, C.cajan_25760, C.cajan_16526, C.cajan_19127, C.cajan_38796, C.cajan_20220, C.cajan_26592,
C.cajan_01511, C.cajan_38632, C.cajan_18084, C.cajan_36929, C.cajan_28246, C.cajan_42867, C.cajan_33110, C.cajan_42400, C.cajan_05616, C.cajan_08143, C.cajan_21172, C.cajan_41432, C.cajan_10906, C.cajan_15697, C.cajan_01541, C.cajan_41415, C.cajan_30622, C.cajan_09729, C.cajan_01051, C.cajan_25791, C.cajan_17868, C.cajan_11164, C.cajan_10102, C.cajan_45247, C.cajan_40905,
C.cajan_15073, C.cajan_26745, C.cajan_35629, C.cajan_31423, C.cajan_06285, C.cajan_14814, C.cajan_26552, C.cajan_17997, C.cajan_04419, C.cajan_09748, C.cajan_03306, C.cajan_21079, C.cajan_13472, C.cajan_00042, C.cajan_29101, C.cajan_44120, C.cajan_17139, C.cajan_41608, C.cajan_02611, C.cajan_41186, C.cajan_32460, C.cajan_41023, C.cajan_26585, C.cajan_23234, C.cajan_41244,
C.cajan_25986, C.cajan_44232, C.cajan_19943, C.cajan_29581, C.cajan_41243, C.cajan_41785, C.cajan_35200, C.cajan_02717, C.cajan_33318, C.cajan_08888, C.cajan_28262, C.cajan_33131, C.cajan_08865, C.cajan_01884

Regulon: C.cajan_32036 targets
